A KEGG organism pathway
Organism: Ursus arctos (brown bear) (Eukaryotes > Animals > Mammals > Carnivora)
Projected from a reference pathway through KEGG orthologs, so not all of it need apply to this organism.

Interactions and regulation (reference wiring, genes placed by orthology)
* RELA binds RELB.
* The complex of RELA + RELB induces expression of IL12A/IL12B and IL1B.
* 1,3-beta-D-Glucan activates CLEC7A.
* CLEC7A binds SYK and LSP1.
* LSP1 indirectly activates KRAS group (KRAS, NRAS, MRAS, RRAS, RRAS2, 113257418 [HRAS]) by phosphorylation.
* KRAS group activates RAF1.
* RAF1 activates RELA by phosphorylation.
* SYK activates PLCG2.
* SYK binds PTPN11/113270688 [PTPN11].
* SYK indirectly activates MAP3K14 by phosphorylation.
* PLCG2 activates D-myo-Inositol 1,4,5-trisphosphate and Diacylglycerol.
* D-myo-Inositol 1,4,5-trisphosphate activates ITPR1/ITPR2/ITPR3.
* MAP3K14 activates CHUK by phosphorylation.
* CHUK activates NFKB2 by phosphorylation.
* Calcium cation activates CALM2 group (CALM2, CALM1, CALM3, CALML4, CALML6, PVALEF, 113241090 [CALM], 113241128 [CALM], 113256068 [CALM]).
* CALM2 group activates PPP3CC group (PPP3CC, PPP3CB, PPP3CA, PPP3R1, PPP3R2).
* PPP3CC group activates NFATC1 group (NFATC1, NFATC2, NFATC3, NFATC4) by dephosphorylation.
* RELB binds NFKB2.
* NFATC1 group induces expression of IL2, IL10, EGR2/EGR3 and PTGS2.
* D-Mannose activates 113258092 [CLEC6A].
* 113258092 [CLEC6A] binds FCER1G.
* FCER1G binds SYK.
* SYK activates CARD9.
* CARD9 binds BCL10.
* BCL10 binds MALT1.
* D-Mannose activates CD209.
* CD209 binds LSP1.
* LSP1 binds ARHGEF12.
* LSP1 indirectly activates SRC.
* ARHGEF12 activates KRAS group and RHOA.
* RHOA indirectly activates PAK1.
* PAK1 activates RAF1 by phosphorylation.
* RAF1 binds KSR1 and PLK3.
* RELA binds NFKB1.
* SRC activates RAF1 by phosphorylation.
* CBLB inhibits CLEC7A, SYK and 113258092 [CLEC6A] by ubiquitination.
* PRKCD activates MAPK3/MAPK1.
* PRKCD activates CARD9 by phosphorylation.
* MAPK3/MAPK1 indirectly activates Hydrogen peroxide/Hydroxyl radical.
* Hydrogen peroxide/Hydroxyl radical activates NLRP3.
* NLRP3 binds 113267721 [PYCARD].
* The complex of CARD9 + BCL10 + MALT1 activates the complex of IKBKG + CHUK/IKBKB, MAPK11 group (MAPK11, MAPK12, MAPK14, MAPK13), MAPK10/MAPK9/MAPK8 and MAPK3/MAPK1.
* MAPK3/MAPK1 activates JUN by phosphorylation.
* MAPK10/MAPK9/MAPK8 activates JUN by phosphorylation.
* MAPK11 group activates JUN by phosphorylation.
* The complex of IKBKG + CHUK/IKBKB phosphorylates NFKBIA.
* NFKBIA dissociates from the complex of NFKB1 + RELA.
* The complex of CARD9 + BCL10 + MALT1 activates CASP8, the complex of IKBKG + CHUK/IKBKB, MAPK11 group, MAPK10/MAPK9/MAPK8 and MAPK3/MAPK1.
* CASP8 binds 113267721 [PYCARD].
* The complex of IKBKG + CHUK/IKBKB phosphorylates NFKBIA.
* NFKBIA dissociates from the complex of NFKB1 + RELA.
* IKBKG binds CHUK/IKBKB.
* JUN induces expression of IL12A/IL12B.
* The complex of NFKB1 + RELA induces expression of IL1B, TNF, IL6, IL12A/IL12B, IL10 and IL23A.
* L-Fucose activates CD209.
* LSP1 binds IKBKE and CYLD.
* IKBKE activates STAT1 by phosphorylation.
* IKBKE inhibits CYLD by phosphorylation.
* CYLD inhibits BCL3.
* MAPKAPK2 activates LSP1 by phosphorylation.
* The complex of NFKB1 + RELA induces expression of IL6, IL10 and IL12A/IL12B.
* IRF9 binds STAT1.
* STAT1 binds STAT2.
* The complex of NFKB1 + RELA induces expression of IL6, IL23A, IL1B and TNF.
* The complex of STAT2 + STAT1 + IRF9 induces expression of IL17D.
* Mycobacterial trehalose dimycolate activates CLEC4E.
* CLEC4E binds FCER1G.
* D-Mannose activates CLEC4E.
* Mycobacterial trehalose dimycolate activates CLEC4D.
* CLEC4D binds FCER1G.
* The complex of CARD9 + BCL10 + MALT1 activates the complex of IKBKG + CHUK/IKBKB.
* The complex of CARD9 + BCL10 + MALT1 indirectly activates PIK3CA group (PIK3CA, PIK3CD, PIK3CB, PIK3R2, PIK3R3, PIK3R1).
* PIK3CA group indirectly activates AKT1/AKT2/AKT3.
* AKT1/AKT2/AKT3 activates MDM2 by phosphorylation.
* The complex of IKBKG + CHUK/IKBKB phosphorylates NFKBIA.
* NFKBIA dissociates from the complex of NFKB1 + RELA.
* MDM2 binds IRF1.
* BCL3 binds NFKB1.
* The complex of BCL3 + NFKB1 induces expression of IL10, CCL17 and CCL22.
* The complex of BCL3 + NFKB1 represses expression of IL6, IL12A/IL12B and IL23A.
* The complex of MDM2 + IRF1 represses expression of IL12A/IL12B.
* CLEC4E binds CLEC4D.
* Rhodocytin activates CLEC1B.
* CLEC1B binds SYK.
* FCER1G binds CLEC4D.
* The complex of CARD9 + BCL10 + MALT1 activates the complex of IKBKG + CHUK/IKBKB.
* NFKB1 binds RELA.
* The complex of NFKB1 + RELA induces expression of IL6, IL23A, IL12A/IL12B and IL1B.
* NFATC1 group induces expression of IL17D.

Genes
* CLEC7A (113257901): C-type lectin domain family 7 member A isoform X1 [K10074]
* LSP1 (113243955): lymphocyte-specific protein 1 isoform X1 [K14957]
* 113257418: GTPase HRas-like [K02833]
* KRAS (113257792): GTPase KRas isoform X1 [K07827]
* NRAS (113244394): GTPase NRas isoform X2 [K07828]
* MRAS (113253984): ras-related protein M-Ras isoform X1 [K07831]
* RRAS (113243291): ras-related protein R-Ras isoform X1 [K07829]
* RRAS2 (113246246): ras-related protein R-Ras2 isoform X1 [K07830]
* RAF1 (113257190): RAF proto-oncogene serine/threonine-protein kinase isoform X2 [K04366; EC 2.7.11.1]
* RELA (113244102): LOW QUALITY PROTEIN: transcription factor p65 [K04735]
* RELB (113243449): transcription factor RelB [K09253]
* IL12A (113254130): interleukin-12 subunit alpha [K05406]
* IL12B (113263879): interleukin-12 subunit beta [K05425]
* IL1B (113242506): interleukin-1 beta [K04519]
* SYK (113270132): tyrosine-protein kinase SYK isoform X1 [K05855; EC 2.7.10.2]
* PTPN11 (113266983): tyrosine-protein phosphatase non-receptor type 11 [K07293; EC 3.1.3.48]
* 113270688: tyrosine-protein phosphatase non-receptor type 11-like [K07293; EC 3.1.3.48]
* MAP3K14 (113265323): mitogen-activated protein kinase kinase kinase 14 isoform X2 [K04466; EC 2.7.11.25]
* CHUK (113251823): inhibitor of nuclear factor kappa-B kinase subunit alpha isoform X1 [K04467; EC 2.7.11.10]
* NFKB2 (113251868): nuclear factor NF-kappa-B p100 subunit isoform X1 [K04469]
* PLCG2 (113252535): 1-phosphatidylinositol 4,5-bisphosphate phosphodiesterase gamma-2 isoform X1 [K05859; EC 3.1.4.11]
* ITPR1 (113257114): inositol 1,4,5-trisphosphate receptor type 1 [K04958]
* ITPR2 (113257782): inositol 1,4,5-trisphosphate receptor type 2 isoform X1 [K04959]
* ITPR3 (113243814): inositol 1,4,5-trisphosphate receptor type 3 isoform X1 [K04960]
* CALM2 (113245972): calmodulin-2 [K02183]
* CALM1 (113267365): calmodulin-1 isoform X2 [K02183]
* 113241090: calmodulin-like [K02183]
* 113241128: calmodulin-like protein 3 [K02183]
* CALM3 (113243394): calmodulin-3 [K02183]
* CALML4 (113240902): calmodulin-like protein 4 isoform X1 [K02183]
* CALML6 (113270682): calmodulin-like protein 6 [K02183]
* 113256068: calmodulin-like [K02183]
* PVALEF (113244529): parvalbumin-like EF-hand-containing protein isoform X1 [K02183]
* PPP3CC (113270001): serine/threonine-protein phosphatase 2B catalytic subunit gamma isoform isoform X2 [K04348; EC 3.1.3.16]
* PPP3CB (113259177): serine/threonine-protein phosphatase 2B catalytic subunit beta isoform isoform X3 [K04348; EC 3.1.3.16]
* PPP3CA (113263105): protein phosphatase 3 catalytic subunit alpha isoform X1 [K04348; EC 3.1.3.16]
* PPP3R1 (113244743): calcineurin subunit B type 1 isoform X2 [K06268]
* PPP3R2 (113260378): calcineurin subunit B type 2 [K06268]
* NFATC1 (113253544): nuclear factor of activated T-cells, cytoplasmic 1 isoform X1 [K04446]
* NFATC2 (113258729): nuclear factor of activated T-cells, cytoplasmic 2 isoform X1 [K17332]
* NFATC3 (113252399): nuclear factor of activated T-cells, cytoplasmic 3 isoform X1 [K17333]
* NFATC4 (113246078): nuclear factor of activated T-cells, cytoplasmic 4 isoform X1 [K17334]
* IL2 (113255635): interleukin-2 [K05429]
* IL10 (113242596): interleukin-10 [K05443]
* EGR2 (113259091): E3 SUMO-protein ligase EGR2 isoform X1 [K12496]
* EGR3 (113269992): early growth response protein 3 [K12497]
* PTGS2 (113262761): prostaglandin G/H synthase 2 [K11987; EC 1.14.99.1]
* PRKCD (113256975): protein kinase C delta type isoform X1 [K06068; EC 2.7.11.13]
* MAPK3 (113267646): LOW QUALITY PROTEIN: mitogen-activated protein kinase 3 [K04371; EC 2.7.11.24]
* MAPK1 (113247020): mitogen-activated protein kinase 1 [K04371; EC 2.7.11.24]
* NLRP3 (113247462): NACHT, LRR and PYD domains-containing protein 3 isoform X1 [K12800]
* 113267721: apoptosis-associated speck-like protein containing a CARD [K12799]
* CARD9 (113248575): caspase recruitment domain-containing protein 9 isoform X1 [K12794]
* CARD9 (113248628): caspase recruitment domain-containing protein 9 isoform X1 [K12794]
* BCL10 (113254469): B-cell lymphoma/leukemia 10 [K07368]
* MALT1 (113253458): mucosa-associated lymphoid tissue lymphoma translocation protein 1 isoform X1 [K07369; EC 3.4.22.-]
* CASP8 (113250592): caspase-8 [K04398; EC 3.4.22.61]
* IKBKG (113247832): NF-kappa-B essential modulator isoform X1 [K07210]
* IKBKB (113245546): inhibitor of nuclear factor kappa-B kinase subunit beta isoform X2 [K07209; EC 2.7.11.10]
* NFKBIA (113266131): NF-kappa-B inhibitor alpha [K04734]
* NFKB1 (113263101): nuclear factor NF-kappa-B p105 subunit isoform X3 [K02580]
* TNF (113243711): tumor necrosis factor [K03156]
* IL6 (113261280): interleukin-6 [K05405]
* IL23A (113256421): interleukin-23 subunit alpha [K05426]
* MAPK11 (113241613): mitogen-activated protein kinase 11 [K04441; EC 2.7.11.24]
* MAPK12 (113241615): mitogen-activated protein kinase 12 [K04441; EC 2.7.11.24]
* MAPK14 (113243852): mitogen-activated protein kinase 14 isoform X1 [K04441; EC 2.7.11.24]
* MAPK13 (113243854): mitogen-activated protein kinase 13 [K04441; EC 2.7.11.24]
* MAPK10 (113263180): mitogen-activated protein kinase 10 isoform X1 [K04440; EC 2.7.11.24]
* MAPK9 (113261548): mitogen-activated protein kinase 9 isoform X1 [K04440; EC 2.7.11.24]
* MAPK8 (113243106): mitogen-activated protein kinase 8 isoform X2 [K04440; EC 2.7.11.24]
* JUN (113254611): transcription factor Jun [K04448]
* CBLB (113250824): E3 ubiquitin-protein ligase CBL-B isoform X3 [K22517; EC 2.3.2.27]
* 113258092: C-type lectin domain family 6 member A-like [K17514]
* FCER1G (113246719): high affinity immunoglobulin epsilon receptor subunit gamma [K07983]
* CD209 (113242920): CD209 antigen isoform X1 [K06563]
* ARHGEF12 (113259947): rho guanine nucleotide exchange factor 12 isoform X1 [K07532]
* RHOA (113256876): transforming protein RhoA [K04513]
* PAK1 (113269353): serine/threonine-protein kinase PAK 1 [K04409; EC 2.7.11.1]
* KSR1 (113269016): kinase suppressor of Ras 1 isoform X1 [K14958]
* PLK3 (113254757): serine/threonine-protein kinase PLK3 [K08862; EC 2.7.11.21]
* SRC (113258578): proto-oncogene tyrosine-protein kinase Src [K05704; EC 2.7.10.2]
* IKBKE (113242466): inhibitor of nuclear factor kappa-B kinase subunit epsilon isoform X1 [K07211; EC 2.7.11.10]
* STAT1 (113250654): signal transducer and activator of transcription 1-alpha/beta isoform X2 [K11220]
* IRF9 (113245987): LOW QUALITY PROTEIN: interferon regulatory factor 9 [K04693]
* STAT2 (113256419): signal transducer and activator of transcription 2 isoform X1 [K11221]
* IL17D (113251173): interleukin-17D [K05492]
* CYLD (113252226): ubiquitin carboxyl-terminal hydrolase CYLD isoform X1 [K08601; EC 3.4.19.12]
* BCL3 (113243458): B-cell lymphoma 3 protein [K09258]
* CCL17 (113251703): C-C motif chemokine 17 [K21083]
* CCL22 (113252282): C-C motif chemokine 22 isoform X1 [K21095]
* MAPKAPK2 (113242594): MAP kinase-activated protein kinase 2 [K04443; EC 2.7.11.1]
* CLEC4E (113257936): C-type lectin domain family 4 member E-like isoform X1 [K10059]
* PIK3CA (113254799): phosphatidylinositol 4,5-bisphosphate 3-kinase catalytic subunit alpha isoform [K00922; EC 2.7.1.153]
* PIK3CD (113270537): phosphatidylinositol 4,5-bisphosphate 3-kinase catalytic subunit delta isoform isoform X1 [K00922; EC 2.7.1.153]
* PIK3CB (113253989): phosphatidylinositol 4,5-bisphosphate 3-kinase catalytic subunit beta isoform isoform X1 [K00922; EC 2.7.1.153]
* PIK3R2 (113256705): phosphatidylinositol 3-kinase regulatory subunit beta [K02649]
* PIK3R3 (113254730): phosphatidylinositol 3-kinase regulatory subunit gamma isoform X2 [K02649]
* PIK3R1 (113255266): phosphatidylinositol 3-kinase regulatory subunit alpha isoform X1 [K02649]
* AKT1 (113267192): RAC-alpha serine/threonine-protein kinase isoform X1 [K04456; EC 2.7.11.1]
* AKT2 (113243572): RAC-beta serine/threonine-protein kinase isoform X2 [K04456; EC 2.7.11.1]
* AKT3 (113262966): RAC-gamma serine/threonine-protein kinase isoform X1 [K04456; EC 2.7.11.1]
* MDM2 (113256295): E3 ubiquitin-protein ligase Mdm2 isoform X1 [K06643; EC 2.3.2.27]
* IRF1 (113261712): interferon regulatory factor 1 isoform X2 [K09444]
* CLEC4D (113257934): C-type lectin domain family 4 member D-like isoform X1 [K10058]
* CLEC1B (113257904): C-type lectin domain family 1 member B isoform X1 [K10070]

Compounds on the reference map, across all species
Hydrogen peroxide; Calcium cation; D-Mannose; Diacylglycerol; Prostaglandin E2; 1,3-beta-D-Glucan; L-Fucose; D-myo-Inositol 1,4,5-trisphosphate; Hydroxyl radical; Mycobacterial trehalose dimycolate; Rhodocytin; Mannose-capped lipoarabinomannan

The pathway described above: C-type lectin receptor signaling pathway - Ursus arctos (brown bear)
KEGG pathway uah04625
Class: Organismal Systems > Immune system

C-type lectin receptors (CLRs) are a large superfamily of proteins characterized by the presence of one or more C-type lectin-like domains (CTLDs). CLRs function as pattern-recognition receptors (PRRs) for pathogen-derived ligands in dendric cells, macrophages, neutrophils, etc., such as Dectin-1 and Dectin-2 for recognition of fungi-derived B-glucan and high mannose-type carbohydrates. Upon ligand binding, CLRs stimulate intracellular signaling cascades that induce the production of inflammatory cytokines and chemokines, consequently triggering innate and adaptive immunity to pathogens.

Related pathways
* Th1 and Th2 cell differentiation; Th17 cell differentiation
